Archaeal ribosomal proteins in Bacillus thuringiensis serovar kurstaki HD73

Genome GCF_000338755.1 (Bacilli); 2 of 33 orthologous groups present.

- Rpl7Ae, Ribosomal protein L7Ae (RNA K-turn-binding protein) (COG1358): HD73_RS00580 (WP_000121837.1, 82 aa), HD73_RS20375 (WP_001286524.1, 103 aa)
- RPL40A, Ribosomal protein L40E (COG1552): HD73_RS28140 (WP_000271641.1, 516 aa)
Not found in this genome: RPP1A (COG2058), RPL13 (COG4352), RPL14A (COG2163), RPL15A (COG1632), RPL18A (COG1727), RPL19A (COG2147), RPL20A (COG2157), RPL21A (COG2139), RPL24A (COG2075), RPL30E (COG1911), RPL31A (COG2097), Rpl32e (COG1717), RPL34A (COG2174), Rpl35A (COG2451), RPL43A (COG1997), RPL37A (COG2126), RPL39 (COG2167), RPL42A (COG1631), RPS3A (COG1890), RPS4A (COG1471), RPS6A (COG2125), RPS8A (COG2007), RPS17A (COG1383), RPS19A (COG2238), RPS24A (COG2004), RPS25 (COG4901), RPS26B (COG4830), RPS27ae (COG1998), RPS27A (COG2051), RPS28A (COG2053), RPS30 (COG4919)
